Siroheme biosynthesis in Nocardioides mesophilus

Class: Porphyrin-containing compound metabolism. Proteins placed by automatic annotation (unreviewed entries).

Sub-pathway: sirohydrochlorin from precorrin-2
Step 1 of 1: precorrin-2 dehydrogenase (EC 1.3.1.76). Genes: cobA (H9L09_20890, A0A7G9RB75)
  precorrin-2 + NAD(+) = sirohydrochlorin + NADH + 2 H(+) [RHEA:15613]
